Galactose metabolism in Hymenobacter chitinivorans DSM 11115

Class: Carbohydrate metabolism. Proteins placed by automatic annotation (unreviewed entries).

Member: galactokinase (EC 2.7.1.6). Genes: galK (CLV45_3624, A0A2M9B4W7)
  alpha-D-galactose + ATP = alpha-D-galactose 1-phosphate + ADP + H(+) [RHEA:13553]
Member: UDP-glucose--hexose-1-phosphate uridylyltransferase (EC 2.7.7.12). Genes: CLV45_0641 (A0A2M9BMR0)
  alpha-D-galactose 1-phosphate + UDP-alpha-D-glucose = alpha-D-glucose 1-phosphate + UDP-alpha-D-galactose [RHEA:13989]
Member: UDP-glucose 4-epimerase (EC 5.1.3.2). Genes: CLV45_4161 (A0A2M9AS27)
  UDP-alpha-D-glucose = UDP-alpha-D-galactose [RHEA:22168]
